Pathway: Pyruvate metabolism - Aestuariibaculum sp. YM273
KEGG pathway aest00620
Organism: Aestuariibaculum sp. YM273 (Prokaryotes > Bacteria > Bacteroidota > Aestuariibaculum)
The steps and any description are KEGG's general ones. This genome's genes are matched to them by orthology.
Class: Metabolism > Carbohydrate metabolism

Pyruvate oxidation, pyruvate => acetyl-CoA (module M00307, complete in this genome):
Step 1: Pyruvate + Thiamin diphosphate => 2-(alpha-Hydroxyethyl)thiamine diphosphate. Pyruvate + Thiamin diphosphate <=> 2-(alpha-Hydroxyethyl)thiamine diphosphate + CO2 (R00014, EC 1.2.4.1). Catalysed by pyruvate dehydrogenase E1 component subunit alpha: pdhA (RBH94_03030); pyruvate dehydrogenase E1 component subunit beta: RBH94_07735.
Step 2: 2-(alpha-Hydroxyethyl)thiamine diphosphate + Enzyme N6-(lipoyl)lysine <=> [Dihydrolipoyllysine-residue acetyltransferase] S-acetyldihydrolipoyllysine + Thiamin diphosphate (R03270, EC 1.2.4.1). Catalysed by pyruvate dehydrogenase E1 component subunit alpha: pdhA; pyruvate dehydrogenase E1 component subunit beta: RBH94_07735.
Step 3: [Dihydrolipoyllysine-residue acetyltransferase] S-acetyldihydrolipoyllysine <=> Acetyl-CoA + Enzyme N6-(dihydrolipoyl)lysine. Acetyl-CoA + Enzyme N6-(dihydrolipoyl)lysine <=> CoA + [Dihydrolipoyllysine-residue acetyltransferase] S-acetyldihydrolipoyllysine (R02569, EC 2.3.1.12). Catalysed by pyruvate dehydrogenase E2 component (dihydrolipoyllysine-residue acetyltransferase): RBH94_03025.
* Alternative to steps 1-3: Pyruvate => Acetyl-CoA. Pyruvate + CoA + NAD+ <=> Acetyl-CoA + CO2 + NADH + H+ (R00209, EC 1.2.1.104). Catalysed by pyruvate dehydrogenase E1 component subunit alpha: pdhA; pyruvate dehydrogenase E1 component subunit beta: RBH94_07735; dihydrolipoyl dehydrogenase: lpdA (RBH94_14555), lpdA (RBH94_15540); pyruvate dehydrogenase E2 component (dihydrolipoyllysine-residue acetyltransferase): RBH94_03025. Alternatively: 2 Reduced ferredoxin + Acetyl-CoA + CO2 + 2 H+ <=> 2 Oxidized ferredoxin + Pyruvate + CoA (R01196, EC 1.2.7.1). Catalysed by pyruvate-ferredoxin/flavodoxin oxidoreductase: RBH94_12595. Alternatively: Pyruvate + CoA + Oxidized flavodoxin <=> Acetyl-CoA + CO2 + Reduced flavodoxin (R10866, EC 1.2.8.1). Catalysed by pyruvate-ferredoxin/flavodoxin oxidoreductase: RBH94_12595.
Step 4: Enzyme N6-(dihydrolipoyl)lysine <=> Enzyme N6-(lipoyl)lysine. Enzyme N6-(dihydrolipoyl)lysine + NAD+ <=> Enzyme N6-(lipoyl)lysine + NADH + H+ (R07618, EC 1.8.1.4). Catalysed by dihydrolipoyl dehydrogenase: lpdA.

Phosphate acetyltransferase-acetate kinase pathway, acetyl-CoA => acetate (module M00579, complete in this genome):
Step 1: Acetyl-CoA <=> Acetyl phosphate. Acetyl-CoA + Orthophosphate <=> CoA + Acetyl phosphate (R00230, EC 2.3.1.8). Catalysed by phosphate acetyltransferase: pta (RBH94_08060).
Step 2: Acetyl phosphate <=> Acetate. ATP + Acetate <=> ADP + Acetyl phosphate (R00315, EC 2.7.2.1). Catalysed by acetate kinase: RBH94_08055.

CAM (Crassulacean acid metabolism), dark (module M00168, complete in this genome):
Step 1: Phosphoenolpyruvate + CO2 => Oxaloacetate. Orthophosphate + Oxaloacetate <=> H2O + Phosphoenolpyruvate + CO2 (R00345, EC 4.1.1.31). Catalysed by phosphoenolpyruvate carboxylase: RBH94_06815.
Step 2: Oxaloacetate <=> (S)-Malate. (S)-Malate + NAD+ <=> Oxaloacetate + NADH + H+ (R00342, EC 1.1.1.37). Catalysed by malate dehydrogenase: RBH94_09970.

CAM (Crassulacean acid metabolism), light (module M00169, complete in this genome):
Step 1: (S)-Malate <=> Pyruvate + CO2. (S)-Malate + NADP+ <=> Pyruvate + CO2 + NADPH + H+ (R00216, EC 1.1.1.40). Catalysed by malate dehydrogenase (oxaloacetate-decarboxylating)(NADP+): RBH94_07305.
Step 2: Pyruvate <=> Phosphoenolpyruvate. ATP + Pyruvate + Orthophosphate <=> AMP + Phosphoenolpyruvate + Diphosphate (R00206, EC 2.7.9.1). Catalysed by pyruvate, orthophosphate dikinase: ppdK (RBH94_10630).

Further reactions:
* Phosphoenolpyruvate => Pyruvate. ATP + Pyruvate <=> ADP + Phosphoenolpyruvate (R00200, EC 2.7.1.40). Catalysed by pyruvate kinase: pyk (RBH94_06405).
* Acetyl-CoA + Formate <=> Pyruvate. Acetyl-CoA + Formate <=> CoA + Pyruvate (R00212, EC 2.3.1.54). Catalysed by formate C-acetyltransferase: pflB (RBH94_10645).
* Acetate <=> Acetyl adenylate. ATP + Acetate <=> Diphosphate + Acetyl adenylate (R00316, EC 6.2.1.1). Catalysed by acetyl-CoA synthetase: acs (RBH94_14810).
* Acetyl adenylate <=> Acetyl-CoA. Acetyl adenylate + CoA <=> AMP + Acetyl-CoA (R00236, EC 6.2.1.1). Catalysed by acetyl-CoA synthetase: acs.
* Acetyl-CoA => Acetoacetyl-CoA. 2 Acetyl-CoA <=> CoA + Acetoacetyl-CoA (R00238, EC 2.3.1.9). Catalysed by acetyl-CoA C-acetyltransferase: RBH94_14505.
* Acetyl-CoA => Malonyl-CoA. ATP + Acetyl-CoA + HCO3- <=> ADP + Orthophosphate + Malonyl-CoA (R00742, EC 6.4.1.2). Catalysed by acetyl-CoA carboxylase, biotin carboxylase subunit: accC (RBH94_06080); acetyl-CoA carboxylase carboxyl transferase subunit alpha: RBH94_00180; acetyl-CoA carboxylase carboxyl transferase subunit beta: accD (RBH94_09420); acetyl-CoA carboxylase biotin carboxyl carrier protein: accB (RBH94_06075).
* Acetyl-CoA => alpha-Isopropylmalate. alpha-Isopropylmalate + CoA <=> Acetyl-CoA + 3-Methyl-2-oxobutanoic acid + H2O (R01213, EC 2.3.3.13). Catalysed by 2-isopropylmalate synthase: RBH94_07945.
* Oxaloacetate <=> Phosphoenolpyruvate. ATP + Oxaloacetate <=> ADP + Phosphoenolpyruvate + CO2 (R00341, EC 4.1.1.49). Catalysed by phosphoenolpyruvate carboxykinase (ATP): pckA (RBH94_04230), pckA (RBH94_12485).
* Phosphoenolpyruvate => Pyruvate. Nucleoside triphosphate + Pyruvate <=> NDP + Phosphoenolpyruvate (R02320, EC 2.7.1.40). Catalysed by pyruvate kinase: pyk.
* Oxaloacetate <=> Phosphoenolpyruvate. Diphosphate + Oxaloacetate <=> Orthophosphate + Phosphoenolpyruvate + CO2 (R00346, EC 4.1.1.38). Catalysed by phosphoenolpyruvate carboxykinase (diphosphate): RBH94_04110.
* (S)-Malate <=> Fumarate. (S)-Malate <=> Fumarate + H2O (R01082, EC 4.2.1.2). Catalysed by fumarate hydratase, class II: fumC (RBH94_11640).
* (S)-Malate <=> Oxaloacetate. (S)-Malate + FAD <=> Oxaloacetate + FADH2 (R01257, EC 1.1.5.4). Catalysed by malate dehydrogenase (quinone): mqo (RBH94_01005).
* Ethanol <=> Acetaldehyde. Ethanol + NADP+ <=> Acetaldehyde + NADPH + H+ (R00746, EC 1.1.1.2). Catalysed by alcohol/geraniol dehydrogenase (NADP+): RBH94_13600; alcohol dehydrogenase (NADP+): RBH94_12230, RBH94_12250.
* Acetaldehyde <=> Acetate. Acetaldehyde + NADP+ + H2O <=> Acetate + NADPH + H+ (R00711, EC 1.2.1.-). Catalysed by aldehyde dehydrogenase: RBH94_02905.

Compounds on the reference map, across all species:
Pyruvate; Acetyl-CoA; Acetate; Oxaloacetate; Succinate; Formate; Thiamin diphosphate; Phosphoenolpyruvate; Malonyl-CoA; Acetaldehyde; Fumarate; (S)-Malate; (S)-Lactate; Acetyl phosphate; (R)-Lactate; Acetoacetyl-CoA; (S)-Lactaldehyde; Ethanol; Methylglyoxal; (R)-Lactaldehyde; (R)-2-Hydroxybutane-1,2,4-tricarboxylate; (R)-2-Ethylmalate; alpha-Isopropylmalate; Acetylenedicarboxylate; (R)-S-Lactoylglutathione; 2-Hydroxyethylenedicarboxylate; 2-(alpha-Hydroxyethyl)thiamine diphosphate; Acetyl adenylate; 2-Propylmalate; Enzyme N6-(lipoyl)lysine; Enzyme N6-(dihydrolipoyl)lysine; [Dihydrolipoyllysine-residue acetyltransferase] S-acetyldihydrolipoyllysine

Modules complete in this genome:
* Phosphate acetyltransferase-acetate kinase pathway, acetyl-CoA => acetate (M00579)
* CAM (Crassulacean acid metabolism), dark (M00168)
* Pyruvate oxidation, pyruvate => acetyl-CoA (M00307)
* CAM (Crassulacean acid metabolism), light (M00169)

Related pathways:
* Glycolysis / Gluconeogenesis; Citrate cycle (TCA cycle); Fatty acid biosynthesis; Alanine, aspartate and glutamate metabolism; Glycine, serine and threonine metabolism; Valine, leucine and isoleucine biosynthesis; Lysine biosynthesis; Glyoxylate and dicarboxylate metabolism; Propanoate metabolism; Butanoate metabolism; Nicotinate and nicotinamide metabolism
